Organism: Musa balbisiana
Source: MbalbisianaCyc enzyme list, placed on PMN pathways by enzyme name (computationally predicted pathway/genome database)

Reaction steps:
1. dioxygen + α-linolenate => 13(S)-HPOTE (EC 1.13.11.12)
   enzyme: linolenate 13S-lipoxygenase, encoded by ITC1587_BCHR9_G26113, ITC1587_BCHR9_G26419, ITC1587_BCHR10_G30462, ITC1587_BCHR3_G05867, ITC1587_BCHR3_G06219, ITC1587_BCHR6_G17763, ITC1587_BCHR8_G24028
2. 13(S)-HPOTE => H2O + (9Z,13S,15Z)-12,13-epoxyoctadeca-9,11,15-trienoate (EC 4.2.1.92)
   enzyme: allene oxide synthase, encoded by ITC1587_BCHR2_G04275, ITC1587_BCHR3_G07810, ITC1587_BCHR8_G21713, ITC1587_BCHR8_G21864, ITC1587_BCHR4_G11558, ITC1587_BCHR5_G11805, ITC1587_BCHR5_G12445
3. (9Z,13S,15Z)-12,13-epoxyoctadeca-9,11,15-trienoate => 12-oxo-cis-10,15-phytodienoate (EC 5.3.99.6)
   enzyme: allene oxide cyclase, encoded by ITC1587_BCHR3_G06852, ITC1587_BCHR3_G08319, ITC1587_BCHR4_G08623, ITC1587_BCHR4_G09304
4. H+ + NADPH + 12-oxo-cis-10,15-phytodienoate => NADP+ + 3-oxo-2-(cis-2'-pentenyl)-cyclopentane-1-octanoate (EC 1.3.1.42)
   enzyme: 12-oxophytodienoate reductase, encoded by ITC1587_BCHR2_G04952, ITC1587_BCHR2_G04953, ITC1587_BCHR3_G05405, ITC1587_BCHR6_G15450, ITC1587_BCHR6_G16341, ITC1587_BCHR7_G18757
5. 3-oxo-2-(cis-2'-pentenyl)-cyclopentane-1-octanoate + coenzyme A + ATP => 3-oxo-2-(cis-2'-pentenyl)-cyclopentane-1-octanoyl-CoA + AMP + diphosphate (EC 6.2.1)
   enzyme: 3-oxo-2-(2'-[Z]-pentenyl)cyclopentane-1-octanoate CoA ligase, encoded by ITC1587_BCHR5_G13836, ITC1587_BCHR5_G14402, ITC1587_BCHRUN_RANDOM_G35117, ITC1587_BCHRUN_RANDOM_G35877, ITC1587_BCHR11_G32269, ITC1587_BCHR11_G33306, ITC1587_BCHR8_G22643, ITC1587_BCHR8_G22734, ITC1587_BCHR1_G01189
6. 3-oxo-2-(cis-2'-pentenyl)-cyclopentane-1-octanoyl-CoA + dioxygen => 3-oxo-2-(cis-2'-pentenyl)-cyclopentane-1-(E-octa-2-enoyl)-CoA + hydrogen peroxide (EC 1.3.3.6)
   enzyme: fatty-acyl coenzyme A oxidase, encoded by ITC1587_BCHR7_G19227
7. 3-oxo-2-(cis-2'-pentenyl)-cyclopentane-1-(E-octa-2-enoyl)-CoA + H2O => 3-oxo-2-(cis-2'-pentenyl)-cyclopentane-1-(3R-hydroxyoctanoyl)-CoA (EC 4.2.1.17)
   no enzyme is linked to this step in the database
8. NAD+ + 3-oxo-2-(cis-2'-pentenyl)-cyclopentane-1-(3R-hydroxyoctanoyl)-CoA => NADH + H+ + 3-oxo-2-(cis-2'-pentenyl)-cyclopentane-1-(3-oxooctanoyl)-CoA (EC 1.1.1.35)
   no enzyme is linked to this step in the database
9. 3-oxo-2-(cis-2'-pentenyl)-cyclopentane-1-(3-oxooctanoyl)-CoA + coenzyme A => 3-oxo-2-(cis-2'-pentenyl)-cyclopentane-1-hexanoyl-CoA + acetyl-CoA (EC 2.3.1.16)
   no enzyme is linked to this step in the database
10. 3-oxo-2-(cis-2'-pentenyl)-cyclopentane-1-hexanoyl-CoA + dioxygen => 3-oxo-2-(cis-2'-pentenyl)-cyclopentane-1-(E-hexa-2-enoyl)-CoA + hydrogen peroxide (EC 1.3.3.6)
   enzyme: fatty-acyl coenzyme A oxidase, encoded by ITC1587_BCHR7_G19227
11. 3-oxo-2-(cis-2'-pentenyl)-cyclopentane-1-(E-hexa-2-enoyl)-CoA + H2O => 3-oxo-2-(cis-2'-pentenyl)-cyclopentane-1-(3R-hydroxyhexanoyl)-CoA (EC 4.2.1.17)
   no enzyme is linked to this step in the database
12. NAD+ + 3-oxo-2-(cis-2'-pentenyl)-cyclopentane-1-(3R-hydroxyhexanoyl)-CoA => NADH + H+ + 3-oxo-2-(cis-2'-pentenyl)-cyclopentane-1-(3-oxohexanoyl)-CoA (EC 1.1.1.35)
   no enzyme is linked to this step in the database
13. 3-oxo-2-(cis-2'-pentenyl)-cyclopentane-1-(3-oxohexanoyl)-CoA + coenzyme A => 3-oxo-2-(cis-2'-pentenyl)-cyclopentane-1-butanoyl-CoA + acetyl-CoA (EC 2.3.1.16)
   no enzyme is linked to this step in the database
14. 3-oxo-2-(cis-2'-pentenyl)-cyclopentane-1-butanoyl-CoA + dioxygen => 3-oxo-2-(cis-2'-pentenyl)-cyclopentane-1-(E-buta-2-enoyl)-CoA + hydrogen peroxide (EC 1.3.3.6)
   no enzyme is linked to this step in the database
15. 3-oxo-2-(cis-2'-pentenyl)-cyclopentane-1-(E-buta-2-enoyl)-CoA + H2O => 3-oxo-2-(cis-2'-pentenyl)-cyclopentane-1-(3R-hydroxybutanoyl)-CoA (EC 4.2.1.17)
   no enzyme is linked to this step in the database
16. NAD+ + 3-oxo-2-(cis-2'-pentenyl)-cyclopentane-1-(3R-hydroxybutanoyl)-CoA => NADH + H+ + 3-oxo-2-(cis-2'-pentenyl)-cyclopentane-1-(3-oxobutanoyl)-CoA (EC 1.1.1.35)
   no enzyme is linked to this step in the database
17. 3-oxo-2-(cis-2'-pentenyl)-cyclopentane-1-(3-oxobutanoyl)-CoA + coenzyme A => (+)-7-epi-jasmonoyl-CoA + acetyl-CoA (EC 2.3.1.16)
   no enzyme is linked to this step in the database
18. (+)-7-epi-jasmonoyl-CoA + H2O => H+ + (+)-7-epi-jasmonate + coenzyme A (EC 3.1.2.20)
   no enzyme is linked to this step in the database
19. (+)-7-epi-jasmonate <=> (-)-jasmonate (spontaneous)

Genes (34): ITC1587_BCHR9_G26113, ITC1587_BCHR9_G26419, ITC1587_BCHR10_G30462, ITC1587_BCHR3_G05867, ITC1587_BCHR3_G06219, ITC1587_BCHR6_G17763, ITC1587_BCHR8_G24028, ITC1587_BCHR2_G04275, ITC1587_BCHR3_G07810, ITC1587_BCHR8_G21713, ITC1587_BCHR8_G21864, ITC1587_BCHR4_G11558, ITC1587_BCHR5_G11805, ITC1587_BCHR5_G12445, ITC1587_BCHR3_G06852, ITC1587_BCHR3_G08319, ITC1587_BCHR4_G08623, ITC1587_BCHR4_G09304, ITC1587_BCHR2_G04952, ITC1587_BCHR2_G04953, ITC1587_BCHR3_G05405, ITC1587_BCHR6_G15450, ITC1587_BCHR6_G16341, ITC1587_BCHR7_G18757, ITC1587_BCHR5_G13836, ITC1587_BCHR5_G14402, ITC1587_BCHRUN_RANDOM_G35117, ITC1587_BCHRUN_RANDOM_G35877, ITC1587_BCHR11_G32269, ITC1587_BCHR11_G33306, ITC1587_BCHR8_G22643, ITC1587_BCHR8_G22734, ITC1587_BCHR1_G01189, ITC1587_BCHR7_G19227

Pathway name: jasmonic acid biosynthesis

Identifier: PWY-735
Synonyms: jasmonate biosynthesis
Pathway class: Jasmonate Biosynthesis; Fatty Acid Derivative Biosynthesis
Evidence in the reference record: computational

Summary (from the reference record of this pathway):
Jasmonic acid (JA), its cyclic precursors and derivatives are collectively referred to as jasmonates (JAs). Jasmonates are important intracellular regulators mediating diverse developmental processes, such as seed germination, flower and fruit development, leaf abscission, and senescence [PMID 11607536]. In addition, jasmonates induce plant defense responses against a group of pathogens [PMID 10066616] and mechanical or herbivorous insect-driven wounding [PMID 1594598]. JA biosynthesis starts with the conversion of linolenate to 12-oxo-phytodienoate (OPDA) in the chloroplast, by sequential actions of lipoxygenase (LOX), allene oxide synthase (AOS) and allene oxide cyclase (AOC). OPDA once formed in the chloroplast needs to be transported into the peroxisome where it is reduced by OPDA reductase to give rise to 3-oxo-2(cis-2'-pentenyl)-cyclopentane-1-octanoate (OPC8). OPC8, in its CoA form, is converted to JA by shortening six carbons from the octanoate side chain via three cycles of beta oxidation. The final steps of JA synthesis is catalyzed by three core enzymes of the beta-oxidation cycle, acyl-CoA oxidase (ACX), multifunctional protein containing 2-trans-enoyl-CoA hydratase and 3-hydroxyacyl-CoA dehydrogenase activities, and 3-ketoacyl-CoA thiolase (KAT). JA biosynthesis is regulated at the transcriptional level. Strong correlation of gene expression of the Arabidopsis OPR3 (At2g06050) with 13-LOX (At1g72520, At1g17420), AOC (At3g25780), AOS (At5g42650) and OPCL1 (At1g20510) was reported in [PMID 16963437].
